Protoheme biosynthesis in Buceros rhinoceros silvestris

Class: Porphyrin-containing compound metabolism. Proteins placed by automatic annotation (unreviewed entries).

Sub-pathway: protoheme from protoporphyrin-IX
Step 1 of 1: protoporphyrin ferrochelatase (EC 4.98.1.1). Genes: N320_05442 (A0A091GR94)
  heme b + 2 H(+) = protoporphyrin IX + Fe(2+) [RHEA:22584]
